Organism: Nonomuraea maritima. Proteins placed by automatic annotation (unreviewed entries).

Sub-pathway: CDP-diacylglycerol from sn-glycerol 3-phosphate
Step 3 of 3: phosphatidate cytidylyltransferase (EC 2.7.7.41). Genes: SAMN05421874_12667 (A0A1G9LX65)
  a 1,2-diacyl-sn-glycero-3-phosphate + CTP + H(+) = a CDP-1,2-diacyl-sn-glycerol + diphosphate [RHEA:16229]

Pathway: CDP-diacylglycerol biosynthesis (phospholipid metabolism) in Nonomuraea maritima.
